# Renal cell carcinoma - Lutra lutra (Eurasian river otter)
KEGG pathway llv05211
Organism: Lutra lutra (Eurasian river otter) (Eukaryotes > Animals > Mammals > Carnivora)
Projected from a reference pathway through KEGG orthologs, so not all of it need apply to this organism.
Class: Human Diseases > Cancer: specific types

Renal cell cancer (RCC) accounts for ~3% of human malignancies and its incidence appears to be rising. Although most cases of RCC seem to occur sporadically, an inherited predisposition to renal cancer accounts for 1-4% of cases. RCC is not a single disease, it has several morphological subtypes. Conventional RCC (clear cell RCC) accounts for ~80% of cases, followed by papillary RCC (10-15%), chromophobe RCC (5%), and collecting duct RCC (<1%). Genes potentially involved in sporadic neoplasms of each particular type are VHL, MET, BHD, and FH respectively. In the absence of VHL, hypoxia-inducible factor alpha (HIF-alpha) accumulates, leading to production of several growth factors, including vascular endothelial growth factor and platelet-derived growth factor. Activated MET mediates a number of biological effects including motility, invasion of extracellular matrix, cellular transformation, prevention of apoptosis and metastasis formation. Loss of functional FH leads to accumulation of fumarate in the cell, triggering inhibition of HPH and preventing targeted pVHL-mediated degradation of HIF-alpha. BHD mutations cause the Birt-Hogg-Dube syndrome and its associated chromophobe, hybrid oncocytic, and conventional (clear cell) RCC.

Interactions and regulation (reference wiring, genes placed by orthology)
* Key: -> activation, -| inhibition, => induced expression, =| repressed expression, --- binding, -+- dissociation, ..> indirect effect, -/- lost interaction, ... state change.
* CREBBP/EP300 --- HIF1A/EPAS1
* HIF1A/EPAS1 => SLC2A1; VEGFA; TGFB1/TGFB2/TGFB3; PDGFB
* EGLN1/EGLN2/EGLN3 -> HIF1A/EPAS1
* ARNT/ARNT2 --- HIF1A/EPAS1
* HGF -> MET
* MET -> GAB1 (phosphorylation)
* MET -> GRB2
* GRB2 -> SOS2/SOS1
* GAB1 -> PIK3CD group (PIK3CD, PIK3CA, PIK3CB, PIK3R2, PIK3R3, PIK3R1); CRKL/CRK; PTPN11/125097434 [PTPN11]; GRB2
* PTPN11/125097434 [PTPN11] ..> MAPK1/MAPK3
* MAPK1/MAPK3 -> ETS1; JUN (phosphorylation)
* CRKL/CRK -> RAPGEF1
* RAPGEF1 -> RAP1A/RAP1B/125106325 [RAP1B]
* PIK3CD group ..> AKT3/AKT2/AKT1
* AKT3/AKT2/AKT1 -| BAD
* BRAF/RAF1/ARAF -> MAP2K1/MAP2K2 (phosphorylation)
* MAP2K1/MAP2K2 -> MAPK1/MAPK3 (phosphorylation)
* RAC1/125101158 [RAC1] -> PAK1 group (PAK1, PAK2, PAK3, PAK4, PAK5, PAK6, 125102224 [PAK2])
* CDC42/125094750 [CDC42]/125107993 [CDC42] -> PAK1 group
* Fumarate -| EGLN1/EGLN2/EGLN3

Genes
* PIK3CD (125096824): phosphatidylinositol 4,5-bisphosphate 3-kinase catalytic subunit delta isoform isoform X1 [K00922; EC 2.7.1.153]
* PIK3CA (125100627): phosphatidylinositol 4,5-bisphosphate 3-kinase catalytic subunit alpha isoform [K00922; EC 2.7.1.153]
* PIK3CB (125103868): phosphatidylinositol 4,5-bisphosphate 3-kinase catalytic subunit beta isoform [K00922; EC 2.7.1.153]
* FH (125086019): fumarate hydratase, mitochondrial [K01679; EC 4.2.1.2]
* BAD (125079150): Bcl-2-antagonist of cell death [K02158]
* PIK3R2 (125082268): phosphatidylinositol 3-kinase regulatory subunit beta [K02649]
* PIK3R3 (125097558): phosphatidylinositol 3-kinase regulatory subunit gamma [K02649]
* PIK3R1 (125099801): phosphatidylinositol 3-kinase regulatory subunit alpha isoform X1 [K02649]
* ETS1 (125078338): protein C-ets-1 isoform X1 [K02678]
* HRAS (125078621): GTPase HRas isoform X1 [K02833]
* SOS2 (125104149): son of sevenless [K03099]
* SOS1 (125109653): son of sevenless [K03099]
* RBX1 (125106731): RING-box protein 1b isoform X1 [K03868; EC 2.3.2.32]
* CUL2 (125106920): cullin 2 [K03870]
* VHL (125108726): von Hippel-Lindau disease tumor supressor [K03871]
* 125083518: elongin-C [K03872]
* ELOC (125096944): elongin-C [K03872]
* ELOB (125090381): elongin-B [K03873]
* RAP1A (125096746): Ras-related protein Rap-1A [K04353]
* GRB2 (125087106): growth factor receptor-bound protein 2 [K04364]
* BRAF (125080584): serine/threonine-protein kinase B-raf isoform X1 [K04365; EC 2.7.11.1]
* RAF1 (125108469): RAF proto-oncogene serine/threonine-protein kinase isoform X1 [K04366; EC 2.7.11.1]
* MAP2K1 (125105594): dual specificity mitogen-activated protein kinase kinase 1 isoform X1 [K04368; EC 2.7.12.2]
* MAP2K2 (125086704): dual specificity mitogen-activated protein kinase kinase 2 [K04369; EC 2.7.12.2]
* MAPK1 (125081690): mitogen-activated protein kinase 1 [K04371; EC 2.7.11.24]
* MAPK3 (125090203): mitogen-activated protein kinase 3 [K04371; EC 2.7.11.24]
* RAC1 (125090900): ras-related C3 botulinum toxin substrate 1 [K04392]
* 125101158: ras-related C3 botulinum toxin substrate 1-like [K04392]
* 125094750: cell division control protein 42 homolog [K04393]
* CDC42 (125097697): cell division control protein 42 homolog isoform X1 [K04393]
* 125107993: cell division control protein 42 homolog [K04393]
* PAK1 (125080073): serine/threonine-protein kinase PAK 1 [K04409; EC 2.7.11.1]
* 125102224: serine/threonine-protein kinase PAK 2 isoform X1 [K04410; EC 2.7.11.1]
* PAK2 (125102630): LOW QUALITY PROTEIN: serine/threonine-protein kinase PAK 2-like [K04410; EC 2.7.11.1]
* CRKL (125082002): C-crk adapter molecule crk [K04438]
* CRK (125087250): C-crk adapter molecule crk [K04438]
* JUN (125098159): transcription factor Jun [K04448]
* AKT3 (125086439): RAC-gamma serine/threonine-protein kinase isoform X1 [K04456; EC 2.7.11.1]
* AKT2 (125089561): RAC-beta serine/threonine-protein kinase isoform X1 [K04456; EC 2.7.11.1]
* AKT1 (125104283): RAC-alpha serine/threonine-protein kinase [K04456; EC 2.7.11.1]
* CREBBP (125091150): CREB-binding protein isoform X1 [K04498; EC 2.3.1.48]
* EP300 (125106189): histone acetyltransferase p300 [K04498; EC 2.3.1.48]
* MET (125080939): hepatocyte growth factor receptor isoform X1 [K05099; EC 2.7.10.1]
* VEGFA (125101605): uncharacterized protein LOC125101605 [K05448]
* HGF (125081138): hepatocyte growth factor isoform X1 [K05460]
* PAK3 (125091909): serine/threonine-protein kinase PAK 3 isoform X1 [K05733; EC 2.7.11.1]
* PAK4 (125089258): serine/threonine-protein kinase PAK 4 [K05734; EC 2.7.11.1]
* PAK6 (125105423): serine/threonine-protein kinase PAK 6 [K05735; EC 2.7.11.1]
* PAK5 (125109723): serine/threonine-protein kinase PAK 5 [K05736; EC 2.7.11.1]
* RAPGEF1 (125084098): Rap guanine nucleotide exchange factor 1 [K06277]
* CDKN1A (125102743): cyclin-dependent kinase inhibitor 1A [K06625]
* PTPN11 (125081916): tyrosine-protein phosphatase non-receptor type 11 isoform X1 [K07293; EC 3.1.3.48]
* 125097434: LOW QUALITY PROTEIN: tyrosine-protein phosphatase non-receptor type 11-like [K07293; EC 3.1.3.48]
* SLC2A1 (125097900): solute carrier family 2, facilitated glucose transporter member 1 [K07299]
* KRAS (125106241): GTPase KRas isoform X1 [K07827]
* NRAS (125098043): GTPase NRas [K07828]
* 125106325: ras-related protein Rap-1b-like protein [K07836]
* RAP1B (125107556): ras-related protein Rap-1b [K07836]
* HIF1A (125105653): hypoxia-inducible factor 1-alpha [K08268]
* ARAF (125091395): serine/threonine-protein kinase A-Raf [K08845; EC 2.7.11.1]
* EPAS1 (125108238): endothelial PAS domain-containing protein 1 [K09095]
* ARNT (125096874): aryl hydrocarbon receptor nuclear translocator isoform X1 [K09097]
* TFE3 (125091975): transcription factor E3 [K09105]
* EGLN1 (125084509): egl nine homolog 1 isoform X1 [K09592; EC 1.14.11.29]
* EGLN2 (125088695): prolyl hydroxylase EGLN2 [K09592; EC 1.14.11.29]
* EGLN3 (125104856): prolyl hydroxylase EGLN3 [K09592; EC 1.14.11.29]
* GAB1 (125092990): GRB2-associated-binding protein 1 [K09593]
* FLCN (125087078): folliculin [K09594]
* PRCC (125085739): proline-rich protein PRCC [K13105]
* TGFB1 (125089683): transforming growth factor beta-1 proprotein isoform X1 [K13375]
* TGFB2 (125085760): LOW QUALITY PROTEIN: transforming growth factor beta-2 proprotein-like [K13376]
* TGFB3 (125103650): transforming growth factor beta-3 [K13377]
* ARNT2 (125104040): aryl hydrocarbon receptor nuclear translocator 2 isoform X1 [K15589]
* PDGFB (125107099): platelet-derived growth factor subunit B isoform X1 [K17386]
